TCA cycle in Mycobacterium setense DSM 45070
Subsystem of EMBL GEMs Mycobacterium setense DSM 45070, a genome-scale metabolic model of Mycobacterium setense DSM 45070. It holds 4 reactions and 5 genes.
The model file names no subsystems; reactions are grouped by the subsystem or pathway that their identifiers have in BiGG, VMH, KEGG or MetaCyc, so a group may be only a fragment of its pathway.

1. 2-oxoglutarate synthase (rev) (OOR3r), EC 1.2.7.3
   2-Oxoglutarate + CoA + H+ + Oxidized ferredoxin -> CO2 + Succinyl-CoA + Reduced ferredoxin  (cytosol)

2. Pyruvate carboxylase (PC), EC 6.4.1.1
   ATP + Bicarbonate + Pyruvate -> ADP + H+ + Oxaloacetate + Phosphate  (cytosol)
   Genes: WP_039317638.1 or WP_039319381.1 or WP_052235790.1

3. Pyruvate dehydrogenase (dihydrolipoamide dehydrogenase) reversible (PDHcr), EC 1.8.1.4
   NAD+ + Dihydrolipoamide -> H+ + NADH + Lipoamide  (cytosol)
   Genes: WP_039322016.1 or WP_039377531.1

4. Oxoglutarate dehydrogenase (lipoamide) (AKGDa), EC 1.2.4.2
   2-Oxoglutarate + H+ + Lipoamide <-> CO2 + S Succinyldihydrolipoamide  (cytosol)

Genes: WP_039317638.1, WP_039319381.1, WP_052235790.1, WP_039322016.1, WP_039377531.1